L-phenylalanine biosynthesis in Eubacterium aggregans

Class: Amino-acid biosynthesis. Proteins placed by automatic annotation (unreviewed entries).

Sub-pathway: phenylpyruvate from prephenate
Step 1 of 1: prephenate dehydratase (EC 4.2.1.51). Genes: SAMN04515656_1257 (A0A1H4DJJ2)
  prephenate + H(+) = 3-phenylpyruvate + CO2 + H2O [RHEA:21648]
